# alpha-Linolenic acid metabolism - Pectobacterium atrosepticum JG10-08
KEGG pathway patr00592
Organism: Pectobacterium atrosepticum JG10-08 (Prokaryotes > Bacteria > Enterobacteria > Pectobacterium)
Derived from the reference map by orthology, which does not show that the pathway is active here.
Class: Metabolism > Lipid metabolism

Reactions:
- 3-Oxo-OPC8-CoA => OPC6-CoA. OPC6-CoA + Acetyl-CoA <=> CoA + 3-Oxo-OPC8-CoA (R07891, EC 2.3.1.16). Catalysed by acetyl-CoA acyltransferase: fadA (EV46_01075), EV46_15225.
- 3-Oxo-OPC6-CoA => OPC4-CoA. OPC4-CoA + Acetyl-CoA <=> CoA + 3-Oxo-OPC6-CoA (R07895, EC 2.3.1.16). Catalysed by acetyl-CoA acyltransferase: fadA, EV46_15225.
- 3-Oxo-OPC4-CoA => (+)-7-Isojasmonic acid CoA. (+)-7-Isojasmonic acid CoA + Acetyl-CoA <=> CoA + 3-Oxo-OPC4-CoA (R07899, EC 2.3.1.16). Catalysed by acetyl-CoA acyltransferase: fadA, EV46_15225.
- Phosphatidylcholine => (9Z,12Z,15Z)-Octadecatrienoic acid. Phosphatidylcholine + H2O <=> 1-Acyl-sn-glycero-3-phosphocholine + (9Z,12Z,15Z)-Octadecatrienoic acid (R07859, EC 3.1.1.4). Catalysed by phospholipase A1/A2: EV46_20785.
- Phosphatidylcholine => (9Z,12Z,15Z)-Octadecatrienoic acid. Phosphatidylcholine + H2O <=> 2-Acyl-sn-glycero-3-phosphocholine + (9Z,12Z,15Z)-Octadecatrienoic acid (R07860, EC 3.1.1.32). Catalysed by phospholipase A1/A2: EV46_20785.

Compounds on the reference map, across all species:
Phosphatidylcholine; (9S,13S,15Z)-12-Oxophyto-10,15-dienoate; (9Z,15Z)-(13S)-12,13-Epoxyoctadeca-9,11,15-trienoic acid; (9S,13S,15Z)-12-Oxo-10,11-dihydrophyto-15-enoate; 13(S)-HPOT; (9Z,12Z,15Z)-Octadecatrienoic acid; (-)-Jasmonic acid; 3-Hexenol; Methyl jasmonate; Stearidonic acid; Traumatic acid; Traumatin; 3-Hexenal; 12-Oxo-9(Z)-dodecenoic acid; 13(S)-HOT; (+)-7-Isojasmonic acid; (+)-7-Isomethyljasmonate; Etherolenic acid; Colnelenic acid; 9(S)-HPOT; 9-Oxononanoic acid; 3,6-Nonadienal; 9,10-EOT; 10-OPDA; 9(S)-HOT; OPC8-CoA; trans-2-Enoyl-OPC8-CoA; 3-Oxo-OPC8-CoA; OPC6-CoA; trans-2-Enoyl-OPC6-CoA; 3-Oxo-OPC6-CoA; OPC4-CoA; trans-2-Enoyl-OPC4-CoA; 3-Oxo-OPC4-CoA; (+)-7-Isojasmonic acid CoA; 2(R)-HPOT; 2(R)-HOT; Heptadecatrienal; Norlinolenic acid; Volicitin; 17-Hydroxylinolenic acid; (3Z)-Hex-3-en-1-yl acetate; 9-Hydroxy-12-oxo-10(E),15(Z)-octadecadienoic acid; 9-Hydroxy-12-oxo-15(Z)-octadecenoic acid
